NECAP1: predicted functional interactions
Reactome functional interaction network. Organism: Homo sapiens.

NECAP1 has a predicted functional interaction (classifier score) with AP1B1 (0.89), AP1G1 (0.94), AP1M1 (0.89), ARF5 (0.92), NECAP2 (0.94).